Propanoate metabolism - Chrysemys picta (western painted turtle)
KEGG pathway cpic00640
Organism: Chrysemys picta (western painted turtle) (Eukaryotes > Animals > Reptiles > Testudines)
The steps and any description are KEGG's general ones. This genome's genes are matched to them by orthology.
Class: Metabolism > Carbohydrate metabolism

[Propanoyl-CoA metabolism, propanoyl-CoA => succinyl-CoA (module M00741, complete in this genome)]
1. Propanoyl-CoA => (S)-Methylmalonyl-CoA. ATP + Propanoyl-CoA + HCO3- <=> ADP + Orthophosphate + (S)-Methylmalonyl-CoA (R01859, EC 6.4.1.3). Catalysed by propionyl-CoA carboxylase alpha subunit: PCCA (101939034); propionyl-CoA carboxylase beta subunit: PCCB (101953867).
2. (S)-Methylmalonyl-CoA <=> (R)-Methylmalonyl-CoA. (R)-Methylmalonyl-CoA <=> (S)-Methylmalonyl-CoA (R02765, EC 5.1.99.1). Catalysed by methylmalonyl-CoA/ethylmalonyl-CoA epimerase: MCEE (101931821).
3. (R)-Methylmalonyl-CoA <=> Succinyl-CoA (R00833, EC 5.4.99.2). Catalysed by methylmalonyl-CoA mutase: MMUT (101950188).

[Malonate semialdehyde pathway, propanoyl-CoA => acetyl-CoA (module M00013, partly present)]
1. Propanoyl-CoA <=> Propenoyl-CoA. Electron-transferring flavoprotein + Propanoyl-CoA <=> Reduced electron-transferring flavoprotein + Propenoyl-CoA (R04432, EC 1.3.8.1). Catalysed by butyryl-CoA dehydrogenase: ACADS (101934662). Alternatively: Propanoyl-CoA + Oxygen <=> Propenoyl-CoA + Hydrogen peroxide (R12356, EC 1.3.3.6). Catalysed by acyl-CoA oxidase: ACOX3 (101934853), ACOX1 (101943673).
2. Propenoyl-CoA <=> 3-Hydroxypropionyl-CoA. 3-Hydroxypropionyl-CoA <=> Propenoyl-CoA + H2O (R03045, EC 4.2.1.17). Catalysed by enoyl-CoA hydratase: ECHS1 (101934752); enoyl-CoA hydratase / 3-hydroxyacyl-CoA dehydrogenase / 3,2-trans-enoyl-CoA isomerase: EHHADH (101941626); enoyl-CoA hydratase / long-chain 3-hydroxyacyl-CoA dehydrogenase: HADHA (101942783).
3. 3-Hydroxypropionyl-CoA => 3-Hydroxypropanoate. 3-Hydroxypropanoate + CoA <=> 3-Hydroxypropionyl-CoA + H2O (R03158, EC 3.1.2.4). Catalysed by 3-hydroxyisobutyryl-CoA hydrolase: HIBCH (101943533).
4. 3-Hydroxypropanoate <=> 3-Oxopropanoate. Reaction R01608. No gene is listed for this step.
5. 3-Oxopropanoate => Acetyl-CoA. 3-Oxopropanoate + CoA + NAD+ <=> Acetyl-CoA + CO2 + NADH + H+ (R00705, EC 1.2.1.18, 1.2.1.27). Catalysed by malonate-semialdehyde dehydrogenase (acetylating) / methylmalonate-semialdehyde dehydrogenase: ALDH6A1 (101950898). Alternatively: 3-Oxopropanoate + CoA + NADP+ <=> Acetyl-CoA + CO2 + NADPH + H+ (R00706, EC 1.2.1.18). Catalysed by malonate-semialdehyde dehydrogenase (acetylating) / methylmalonate-semialdehyde dehydrogenase: ALDH6A1.

[Further reactions]
- Propanoyl-CoA <=> Propionyladenylate. Propionyladenylate + CoA <=> AMP + Propanoyl-CoA (R00926, EC 6.2.1.1, 6.2.1.17). Catalysed by acetyl-CoA synthetase: ACSS2 (101934135), ACSS1 (101937635), 101953820; propionyl-CoA synthetase: ACSS3 (101935841).
- Propionyladenylate <=> Propanoate. ATP + Propanoate <=> Diphosphate + Propionyladenylate (R01354, EC 6.2.1.1, 6.2.1.17). Catalysed by acetyl-CoA synthetase: ACSS2, ACSS1, 101953820; propionyl-CoA synthetase: ACSS3.
- Thiamin diphosphate + 2-Oxobutanoate => 2-(alpha-Hydroxypropyl)thiamine diphosphate. 2-Oxobutanoate + Thiamin diphosphate <=> 2-(alpha-Hydroxypropyl)thiamine diphosphate + CO2 (R10996, EC 1.2.4.4). Catalysed by 2-oxoisovalerate dehydrogenase E1 component subunit alpha: BCKDHA (101937607); 2-oxoisovalerate dehydrogenase E1 component subunit beta: BCKDHB (101944574).
- 2-(alpha-Hydroxypropyl)thiamine diphosphate + Enzyme N6-(lipoyl)lysine <=> Enzyme N6-(S-propyldihydrolipoyl)lysine + Thiamin diphosphate (R10997, EC 1.2.4.4). Catalysed by 2-oxoisovalerate dehydrogenase E1 component subunit alpha: BCKDHA; 2-oxoisovalerate dehydrogenase E1 component subunit beta: BCKDHB.
- Enzyme N6-(S-propyldihydrolipoyl)lysine => Enzyme N6-(dihydrolipoyl)lysine + Propanoyl-CoA. Propanoyl-CoA + Enzyme N6-(dihydrolipoyl)lysine <=> CoA + Enzyme N6-(S-propyldihydrolipoyl)lysine (R10998, EC 2.3.1.168). Catalysed by 2-oxoisovalerate dehydrogenase E2 component (dihydrolipoyl transacylase): DBT (101947415).
- Enzyme N6-(dihydrolipoyl)lysine => Enzyme N6-(lipoyl)lysine. Enzyme N6-(dihydrolipoyl)lysine + NAD+ <=> Enzyme N6-(lipoyl)lysine + NADH + H+ (R07618, EC 1.8.1.4). Catalysed by dihydrolipoyl dehydrogenase: DLD (101942826).
- beta-Alanine <=> 3-Oxopropanoate. beta-Alanine + 2-Oxoglutarate <=> 3-Oxopropanoate + L-Glutamate (R00908, EC 2.6.1.19). Catalysed by 4-aminobutyrate aminotransferase / (S)-3-amino-2-methylpropionate transaminase: ABAT (101935922).
- Acetyl-CoA => Malonyl-CoA. ATP + Acetyl-CoA + HCO3- <=> ADP + Orthophosphate + Malonyl-CoA (R00742, EC 6.4.1.2). Catalysed by acetyl-CoA carboxylase / biotin carboxylase 2: ACACB (101941488); acetyl-CoA carboxylase / biotin carboxylase 1: ACACA (101937007).
- Malonyl-CoA => Acetyl-CoA. Malonyl-CoA <=> Acetyl-CoA + CO2 (R00233, EC 4.1.1.9). Catalysed by malonyl-CoA decarboxylase: MLYCD (101954180).
- (S)-Methylmalonyl-CoA => Propanoyl-CoA. (S)-Methylmalonyl-CoA <=> Propanoyl-CoA + CO2 (R00923, EC 4.1.1.-). Catalysed by ethylmalonyl-CoA/methylmalonyl-CoA decarboxylase: ECHDC1 (101939758).
- (S)-Methylmalonate semialdehyde => Propanoyl-CoA. (S)-Methylmalonate semialdehyde + CoA + NAD+ <=> Propanoyl-CoA + CO2 + NADH + H+ (R00935, EC 1.2.1.27). Catalysed by malonate-semialdehyde dehydrogenase (acetylating) / methylmalonate-semialdehyde dehydrogenase: ALDH6A1.
- Succinate <=> Succinyl-CoA. GTP + Succinate + CoA <=> GDP + Orthophosphate + Succinyl-CoA (R00432, EC 6.2.1.4). Catalysed by succinyl-CoA synthetase alpha subunit: SUCLG1 (101948678); succinyl-CoA synthetase beta subunit: SUCLA2 (101932026), SUCLG2 (101949497).
- 2-Hydroxybutanoic acid <=> 2-Oxobutanoate. 2-Hydroxybutanoic acid + NAD+ <=> 2-Oxobutanoate + NADH + H+ (R01000, EC 1.1.1.27). Catalysed by L-lactate dehydrogenase: LDHB (101938467), 101953234.

[Modules complete in this genome]
- Propanoyl-CoA metabolism, propanoyl-CoA => succinyl-CoA (M00741)
